Phenylpropanoid biosynthesis in Anopheles gambiae str. PEST
Subsystem of Path2Models BMID000000141627, a genome-scale metabolic model of Anopheles gambiae str. PEST. It holds 3 reactions and 2 genes.
The model assigns no subsystems; reactions are grouped by the KEGG pathway of their KEGG reaction, so a group may be only a fragment of its pathway. Arrows are two-way because the pipeline did not curate directions.

reaction | equation | compartment | EC | gene rule | PMID
Donor:hydrogen-peroxide oxidoreductase | 4-hydroxycinnamyl alcohol ⇌ p-hydroxyphenyl lignin | intracellular | 1.11.1.21, 1.11.1.7 | AgaP_AGAP007020 or AgaP_AGAP011824 | -
Donor:hydrogen-peroxide oxidoreductase | coniferol ⇌ guaiacyl lignin | intracellular | 1.11.1.21, 1.11.1.7 | AgaP_AGAP007020 or AgaP_AGAP011824 | -
Donor:hydrogen-peroxide oxidoreductase | sinapyl alcohol ⇌ syringal lignin | intracellular | 1.11.1.21, 1.11.1.7 | AgaP_AGAP007020 or AgaP_AGAP011824 | -

Genes: AgaP_AGAP007020, AgaP_AGAP011824